AGORA2 Bacillus megaterium WSH 002: Glycerophospholipid metabolism (part 2 of 2)
Organism: Bacillus megaterium WSH 002
182 reactions and 36 genes.

reaction | equation | compartment | EC | gene rule | PMID
AIHDUPDG: anteisoheptadecanoyl-UDP-glucosyltransferase (diglucosyl) | Monoglucosyl-1,2 dianteisoheptadecanoylglycerol + UDPglucose <-> Diglucosyl-1,2 dianteisoheptadecanoylglycerol + proton + UDP | cytosol | - | BMWSH_RS10815 | -
IAHDGK: anteisoheptadecanoyl-Diacylglycerol kinase | 1,2-Dianteisoheptadecanoyl-sn-glycerol + ATP -> ADP + proton + 1,2-dianteisoheptadecanoyl-sn-glycerol 3-phosphate (14-methyl-hexadecanoyl, anteiso-C17) | cytosol | 2.7.1.107 | BMWSH_RS03630 | -
G3PATI14: isotetradecanoyl-glycerol-3-phosphate O-acyltransferase | Glycerol 3-phosphate + proton + fa1coa,Iso-C14:0 CoA Isotetradecanoyl-CoA -> 1-isotetradecanoyl-sn-glycerol 3-phosphate (12-methyl-tridecanoyl, iso-C14) + Coenzyme A | cytosol | 2.3.1.15 | (BMWSH_RS05225 or BMWSH_RS05230) and (BMWSH_RS11695 or BMWSH_RS12910) | -
ACOAAGPATI14: isotetradecanoyl-1-acylglycerol-3-phosphate O-acyltransferase | 1-isotetradecanoyl-sn-glycerol 3-phosphate (12-methyl-tridecanoyl, iso-C14) + fa1coa,Iso-C14:0 CoA Isotetradecanoyl-CoA -> Coenzyme A + proton + 1,2-diisotetradecanoyl-sn-glycerol 3-phosphate (12-methyl-tridecanoyl, iso-C14) | cytosol | 2.3.1.51 | BMWSH_RS13070 or BMWSH_RS04620 | -
DASYNI14: isotetradecanoyl-phosphatidate cytidylyltransferase | CTP + proton + 1,2-diisotetradecanoyl-sn-glycerol 3-phosphate (12-methyl-tridecanoyl, iso-C14) -> CDP-1,2-diisotetradecanoylglycerol (12-methyl-tridecanoyl, iso-C14) + Diphosphate | cytosol | 2.7.7.41 | BMWSH_RS05545 | -
PGSAI14: isotetradecanoyl-CDPdiacylglycerolsn-glycerol-3-phosphate 3-phosphatidyltransferase | CDP-1,2-diisotetradecanoylglycerol (12-methyl-tridecanoyl, iso-C14) + Glycerol 3-phosphate -> CMP + proton + Phosphatidylglycerophosphate (12-methyltridecanoyl, iso-C14) | cytosol | 2.7.8.5 | BMWSH_RS05740 | -
PSSAI14: isotetradecanoyl-CDPdiacylglycerol-serine O-phosphatidyltransferase | CDP-1,2-diisotetradecanoylglycerol (12-methyl-tridecanoyl, iso-C14) + L-serine -> CMP + proton + Phosphatidylserine (12-methyl-tridecanoyl, iso-C14) | cytosol | 2.7.8.8 | BMWSH_RS03435 or BMWSH_RS12775 | -
PSDI14: isotetradecanoyl-phosphatidylserine decarboxylase | proton + Phosphatidylserine (12-methyl-tridecanoyl, iso-C14) -> Carbon dioxide + Phosphatidylethanolamine (12-methyl-tridecanoyl, iso-C14) | cytosol | 4.1.1.65 | BMWSH_RS03440 | -
G3PATI15: isopentadecanoyl-glycerol-3-phosphate O-acyltransferase | Glycerol 3-phosphate + proton + fa3coa,Iso-C15:0 CoA Isopentadecanoyl-CoA -> 1-isopentadecanoyl-sn-glycerol 3-phosphate (13-methyl-tetradecanoyl, iso-C15) + Coenzyme A | cytosol | 2.3.1.15 | (BMWSH_RS05225 or BMWSH_RS05230) and (BMWSH_RS12910 or BMWSH_RS11695) | -
ACOAAGPATI15: isopentadecanoyl-1-acylglycerol-3-phosphate O-acyltransferase | 1-isopentadecanoyl-sn-glycerol 3-phosphate (13-methyl-tetradecanoyl, iso-C15) + fa3coa,Iso-C15:0 CoA Isopentadecanoyl-CoA -> Coenzyme A + proton + 1,2-diisopentadecanoyl-sn-glycerol 3-phosphate (13-methyl-tetradecanoyl, iso-C15) | cytosol | 2.3.1.51 | BMWSH_RS13070 or BMWSH_RS04620 | -
DASYNI15: isopentadecanoyl-phosphatidate cytidylyltransferase | CTP + proton + 1,2-diisopentadecanoyl-sn-glycerol 3-phosphate (13-methyl-tetradecanoyl, iso-C15) -> CDP-1,2-diisopentadecanoylglycerol (13-methyl-tetradecanoyl, iso-C15) + Diphosphate | cytosol | 2.7.7.41 | BMWSH_RS05545 | -
PGSAI15: isopentadecanoyl-CDPdiacylglycerolsn-glycerol-3-phosphate 3-phosphatidyltransferase | CDP-1,2-diisopentadecanoylglycerol (13-methyl-tetradecanoyl, iso-C15) + Glycerol 3-phosphate -> CMP + proton + Phosphatidylglycerophosphate (13-methyltetradecanoyl, iso-C15) | cytosol | 2.7.8.5 | BMWSH_RS05740 | -
PSSAI15: isopentadecanoyl-CDPdiacylglycerol-serine O-phosphatidyltransferase | CDP-1,2-diisopentadecanoylglycerol (13-methyl-tetradecanoyl, iso-C15) + L-serine -> CMP + proton + Phosphatidylserine (13-methyl-tetradecanoyl, iso-C15) | cytosol | 2.7.8.8 | BMWSH_RS03435 or BMWSH_RS12775 | -
PSDI15: isopentadecanoyl-phosphatidylserine decarboxylase | proton + Phosphatidylserine (13-methyl-tetradecanoyl, iso-C15) -> Carbon dioxide + Phosphatidylethanolamine (13-methyl-tetradecanoyl, iso-C15) | cytosol | 4.1.1.65 | BMWSH_RS03440 | -
G3PATI16: isohexadecanoyl-glycerol-3-phosphate O-acyltransferase | Glycerol 3-phosphate + proton + fa6coa,Iso-C16:0 CoA Isohexadecanoyl-CoA -> 1-isohexadecanoyl-sn-glycerol 3-phosphate (14-methyl-pentadecanoyl, iso-C16) + Coenzyme A | cytosol | 2.3.1.15 | (BMWSH_RS12910 or BMWSH_RS11695) and (BMWSH_RS05230 or BMWSH_RS05225) | -
ACOAAGPATI16: isohexadecanoyl-1-acylglycerol-3-phosphate O-acyltransferase | 1-isohexadecanoyl-sn-glycerol 3-phosphate (14-methyl-pentadecanoyl, iso-C16) + fa6coa,Iso-C16:0 CoA Isohexadecanoyl-CoA -> Coenzyme A + proton + 1,2-diisohexadecanoyl-sn-glycerol 3-phosphate (14-methyl-pentadecanoyl, iso-C16) | cytosol | 2.3.1.51 | BMWSH_RS04620 or BMWSH_RS13070 | -
DASYNI16: isohexadecanoyl-phosphatidate cytidylyltransferase | CTP + proton + 1,2-diisohexadecanoyl-sn-glycerol 3-phosphate (14-methyl-pentadecanoyl, iso-C16) -> CDP-1,2-diisohexadecanoylglycerol (14-methyl-pentadecanoyl, iso-C16) + Diphosphate | cytosol | 2.7.7.41 | BMWSH_RS05545 | -
PGSAI16: isohexadecanoyl-CDPdiacylglycerolsn-glycerol-3-phosphate 3-phosphatidyltransferase | CDP-1,2-diisohexadecanoylglycerol (14-methyl-pentadecanoyl, iso-C16) + Glycerol 3-phosphate -> CMP + proton + Phosphatidylglycerophosphate (14-methylpentadecanoyl, iso-C16) | cytosol | 2.7.8.5 | BMWSH_RS05740 | -
PSSAI16: isohexadecanoyl-CDPdiacylglycerol-serine O-phosphatidyltransferase | CDP-1,2-diisohexadecanoylglycerol (14-methyl-pentadecanoyl, iso-C16) + L-serine -> CMP + proton + Phosphatidylserine (14-methyl-pentadecanoyl, iso-C16) | cytosol | 2.7.8.8 | BMWSH_RS12775 or BMWSH_RS03435 | -
PSDI16: isohexadecanoyl-phosphatidylserine decarboxylase | proton + Phosphatidylserine (14-methyl-pentadecanoyl, iso-C16) -> Carbon dioxide + Phosphatidylethanolamine (14-methyl-pentadecanoyl, iso-C16) | cytosol | 4.1.1.65 | BMWSH_RS03440 | -
G3PATI17: isoheptadecanoyl-glycerol-3-phosphate O-acyltransferase | Glycerol 3-phosphate + fa11coa, Iso-C17:0 CoA Isoheptadecanoyl-CoA -> 1-isoheptadecanoyl-sn-glycerol 3-phosphate (15-methyl-hexadecanoyl, iso-C17) + Coenzyme A | cytosol | 2.3.1.15 | (BMWSH_RS05230 or BMWSH_RS05225) and (BMWSH_RS11695 or BMWSH_RS12910) | -
ACOAAGPATI17: isoheptadecanoyl-1-acylglycerol-3-phosphate O-acyltransferase | 1-isoheptadecanoyl-sn-glycerol 3-phosphate (15-methyl-hexadecanoyl, iso-C17) + fa11coa, Iso-C17:0 CoA Isoheptadecanoyl-CoA -> Coenzyme A + 1,2-diisoheptadecanoyl-sn-glycerol 3-phosphate (15-methyl-hexadecanoyl, iso-C17) | cytosol | 2.3.1.51 | BMWSH_RS04620 or BMWSH_RS13070 | -
DASYNI17: isoheptadecanoyl-phosphatidate cytidylyltransferase | CTP + proton + 1,2-diisoheptadecanoyl-sn-glycerol 3-phosphate (15-methyl-hexadecanoyl, iso-C17) -> CDP-1,2-diisoheptadecanoylglycerol (15-methyl-hexadecanoyl, iso-C17) + Diphosphate | cytosol | 2.7.7.41 | BMWSH_RS05545 | -
PGSAI17: isoheptadecanoyl-CDPdiacylglycerolsn-glycerol-3-phosphate 3-phosphatidyltransferase | CDP-1,2-diisoheptadecanoylglycerol (15-methyl-hexadecanoyl, iso-C17) + Glycerol 3-phosphate -> CMP + proton + Phosphatidylglycerophosphate (15-methyl-hexadecanoyl, iso-C17) | cytosol | 2.7.8.5 | BMWSH_RS05740 | -
PGPPI17: isoheptadecanoyl-Phosphatidylglycerophosphate phosphohydrolase | Water + Phosphatidylglycerophosphate (15-methyl-hexadecanoyl, iso-C17) -> Phosphatidylglycerol (15-methyl-hexadecanoyl, iso-C17) + hydrogenphosphate | cytosol | 3.1.3.27 | - | -
PSSAI17: isoheptadecanoyl-CDPdiacylglycerol-serine O-phosphatidyltransferase | CDP-1,2-diisoheptadecanoylglycerol (15-methyl-hexadecanoyl, iso-C17) + L-serine -> CMP + proton + Phosphatidylserine (15-methyl-hexadecanoyl, iso-C17) | cytosol | 2.7.8.8 | BMWSH_RS03435 or BMWSH_RS12775 | -
PSDI17: isoheptadecanoyl-phosphatidylserine decarboxylase | proton + Phosphatidylserine (15-methyl-hexadecanoyl, iso-C17) -> Carbon dioxide + Phosphatidylethanolamine (15-methyl-hexadecanoyl, iso-C17) | cytosol | 4.1.1.65 | BMWSH_RS03440 | -
PAI17P: isoheptadecanoyl-phosphatidic acid phosphatase | Water + 1,2-diisoheptadecanoyl-sn-glycerol 3-phosphate (15-methyl-hexadecanoyl, iso-C17) -> 1,2-Diisoheptadecanoyl-sn-glycerol + hydrogenphosphate | cytosol | 3.1.3.4 | - | -
IHDGK: isoheptadecanoyl-Diacylglycerol kinase | 1,2-Diisoheptadecanoyl-sn-glycerol + ATP -> ADP + proton + 1,2-diisoheptadecanoyl-sn-glycerol 3-phosphate (15-methyl-hexadecanoyl, iso-C17) | cytosol | 2.7.1.107 | BMWSH_RS03630 | -
G3PCT: glycerol-3-phosphate cytidylyltransferase | CTP + Glycerol 3-phosphate + proton -> CDPglycerol + Diphosphate | cytosol | 2.7.7.39 | - | -
G3PD2: glycerol-3-phosphate dehydrogenase (NADP) | Glycerol 3-phosphate + Nicotinamide adenine dinucleotide phosphate -> Dihydroxyacetone phosphate + proton + Nicotinamide adenine dinucleotide phosphate - reduced | cytosol | 1.1.1.94 | BMWSH_RS04650 | -
G3PD5: glycerol-3-phosphate dehydrogenase (ubiquinone-8) | Glycerol 3-phosphate + Ubiquinone-8 -> Dihydroxyacetone phosphate + Ubiquinol-8 | cytosol | 1.1.99.5 | BMWSH_RS22455 | -
G3PD6: glycerol-3-phosphate dehydrogenase (menaquinone-8) | Glycerol 3-phosphate + Menaquinone 8 -> Dihydroxyacetone phosphate + Menaquinol 8 | cytosol | 1.1.99.5 | BMWSH_RS22455 | -
G3PD7: glycerol-3-phosphate dehydrogenase (demethylmenaquinone-8) | 2-Demethylmenaquinone 8 + Glycerol 3-phosphate -> 2-Demethylmenaquinol 8 + Dihydroxyacetone phosphate | cytosol | 1.1.99.5 | BMWSH_RS22455 | -
G3PD8i: glycerol 3 phosphate dehydrogenase FAD irreversible | Flavin adenine dinucleotide oxidized + Glycerol 3-phosphate -> Dihydroxyacetone phosphate + Flavin adenine dinucleotide reduced | cytosol | - | BMWSH_RS22455 | -
PSSA180: Phosphatidylserine syntase (n-C18:0) | CDP-1,2-dioctadecanoylglycerol + L-serine -> CMP + proton + phosphatidylserine (dioctadecanoyl, n-C18:0) | cytosol | 2.7.8.8 | BMWSH_RS12775 or BMWSH_RS03435 | -
PSD180: Phosphatidylserine decarboxylase (n-C18:0) | proton + phosphatidylserine (dioctadecanoyl, n-C18:0) -> Carbon dioxide + phosphatidylethanolamine (dioctadecanoyl, n-C18:0) | cytosol | 4.1.1.65 | BMWSH_RS03440 | -
AIPDUDPMG: anteisopentadecanoyl-UDP-glucosyltransferase (monoglucosyl) | 1,2-Dianteisopentadecanoyl-sn-glycerol + UDPglucose <-> proton + Monoglucosyl-1,2 dianteisopentadecanoylglycerol + UDP | cytosol | - | BMWSH_RS10815 | -
AIPDUDPG: anteisopentadecanoyl-UDP-glucosyltransferase (diglucosyl) | Monoglucosyl-1,2 dianteisopentadecanoylglycerol + UDPglucose <-> Diglucosyl-1,2 dianteisopentadecanoylglycerol + proton + UDP | cytosol | - | BMWSH_RS10815 | -
APAT: apolipoprotein N acyl transferase | Acetyl-CoA + Water + 2,3,4,5-Tetrahydrodipicolinate <-> N Acetyl L 2 amino 6 oxopimelate + Coenzyme A | cytosol | 2.3.1.- | 1006007.3.3995.peg | -
CHCOAL: 6-carboxyhexanoate-CoA ligase | ATP + Coenzyme A + Pimelate -> AMP + Pimeloyl-CoA + Diphosphate | cytosol | 6.2.1.14 | - | -
DAGK120: diacylglycerol kinase (n-C12:0) | 1,2-Diacyl-sn-glycerol (didodecanoyl, n-C12:0) + ATP -> ADP + proton + 1,2-didodecanoyl-sn-glycerol 3-phosphate | cytosol | 2.7.1.107 | BMWSH_RS03630 | -
DAGK140: diacylglycerol kinase (n-C14:0) | 1,2-Diacyl-sn-glycerol (ditetradecanoyl, n-C14:0) + ATP -> ADP + proton + 1,2-ditetradecanoyl-sn-glycerol 3-phosphate | cytosol | 2.7.1.107 | BMWSH_RS03630 | -
DAGK141: diacylglycerol kinase (n-C14:1) | 1,2-Diacyl-sn-glycerol (ditetradec-7-enoyl, n-C14:1) + ATP -> ADP + proton + 1,2-ditetradec-7-enoyl-sn-glycerol 3-phosphate | cytosol | 2.7.1.107 | BMWSH_RS03630 | -
DAGK160: diacylglycerol kinase (n-C16:0) | 1,2-Diacyl-sn-glycerol (dihexadecanoyl, n-C16:0) + ATP -> ADP + proton + 1,2-dihexadecanoyl-sn-glycerol 3-phosphate | cytosol | 2.7.1.107 | BMWSH_RS03630 | -
DAGK161: diacylglycerol kinase (n-C16:1) | 1,2-Diacyl-sn-glycerol (dihexadec-9-enoyl, n-C16:1) + ATP -> ADP + proton + 1,2-dihexadec-9-enoyl-sn-glycerol 3-phosphate | cytosol | 2.7.1.107 | BMWSH_RS03630 | -
DAGK180: diacylglycerol kinase (n-C18:0) | 1,2-Diacyl-sn-glycerol (dioctadecanoyl, n-C18:0) + ATP -> ADP + proton + 1,2-dioctadecanoyl-sn-glycerol 3-phosphate | cytosol | 2.7.1.107 | BMWSH_RS03630 | -
DAGK181: diacylglycerol kinase (n-C18:1) | 1,2-Diacyl-sn-glycerol (dioctadec-11-enoyl, n-C18:1) + ATP -> ADP + proton + 1,2-dioctadec-11-enoyl-sn-glycerol 3-phosphate | cytosol | 2.7.1.107 | BMWSH_RS03630 | -
GPDDA1: Glycerophosphodiester Phosphodiesterase (Glycerophosphocholine) | sn-Glycero-3-phosphocholine + Water -> Choline + Glycerol 3-phosphate + proton | cytosol | 3.1.4.2, 3.1.4.46 | (BMWSH_RS04125 or BMWSH_RS12355 or BMWSH_RS22785) or BMWSH_RS06280 | -
IAPDGK: anteisopentadecanoyl-Diacylglycerol kinase | 1,2-Dianteisopentadecanoyl-sn-glycerol + ATP -> ADP + proton + 1,2-dianteisopentadecanoyl-sn-glycerol 3-phosphate (12-methyl-tetradecanoyl, anteiso-C15) | cytosol | 2.7.1.107 | BMWSH_RS03630 | -
IHXDGK: isohexadecanoyl-Diacylglycerol kinase | 1,2-Diisohexadecanoyl-sn-glycerol + ATP -> ADP + proton + 1,2-diisohexadecanoyl-sn-glycerol 3-phosphate (14-methyl-pentadecanoyl, iso-C16) | cytosol | 2.7.1.107 | BMWSH_RS03630 | -
IPDGK: isopentadecanoyl-Diacylglycerol kinase | 1,2-Diisopentadecanoyl-sn-glycerol + ATP -> ADP + proton + 1,2-diisopentadecanoyl-sn-glycerol 3-phosphate (13-methyl-tetradecanoyl, iso-C15) | cytosol | 2.7.1.107 | BMWSH_RS03630 | -
ITDGK: isotetradecanoyl-Diacylglycerol kinase | 1,2-Diisotetradecanoyl-sn-glycerol + ATP -> ADP + proton + 1,2-diisotetradecanoyl-sn-glycerol 3-phosphate (12-methyl-tridecanoyl, iso-C14) | cytosol | 2.7.1.107 | BMWSH_RS03630 | -
LPLIPAL1E120: Lysophospholipase L1 (2-acylglycerophosphoethanolamine, n-C12:0) | 1-Acyl-sn-glycero-3-phosphoethanolamine (n-C12:0) + Water -> laurate + sn-Glycero-3-phosphoethanolamine + proton | cytosol | 3.1.1.5 | BMWSH_RS13105 or BMWSH_RS02125 | -
GPDDA2: Glycerophosphodiester phosphodiesterase (Glycerophosphoethanolamine) | sn-Glycero-3-phosphoethanolamine + Water -> Ethanolamine + Glycerol 3-phosphate + proton | cytosol | 3.1.4.46 | (BMWSH_RS22785 or BMWSH_RS12355 or BMWSH_RS04125) or BMWSH_RS06280 | -
LPLIPAL1E140: Lysophospholipase L1 (2-acylglycerophosphoethanolamine, n-C14:0) | 1-Acyl-sn-glycero-3-phosphoethanolamine (n-C14:0) + Water -> sn-Glycero-3-phosphoethanolamine + proton + tetradecanoate (n-C14:0) | cytosol | 3.1.1.5 | BMWSH_RS13105 or BMWSH_RS02125 | -
LPLIPAL1E141: Lysophospholipase L1 (2-acylglycerophosphoethanolamine, n-C14:1) | 1-Acyl-sn-glycero-3-phosphoethanolamine (n-C14:1) + Water -> sn-Glycero-3-phosphoethanolamine + proton + tetradecenoate (n-C14:1) | cytosol | 3.1.1.5 | BMWSH_RS02125 or BMWSH_RS13105 | -
LPLIPAL1E160: Lysophospholipase L1 (2-acylglycerophosphoethanolamine, n-C16:0) | 1-Acyl-sn-glycero-3-phosphoethanolamine (n-C16:0) + Water -> sn-Glycero-3-phosphoethanolamine + proton + Hexadecanoate (n-C16:0) | cytosol | 3.1.1.5 | BMWSH_RS02125 or BMWSH_RS13105 | -
LPLIPAL1E161: Lysophospholipase L1 (2-acylglycerophosphoethanolamine, n-C16:1) | 1-Acyl-sn-glycero-3-phosphoethanolamine (n-C16:1) + Water -> sn-Glycero-3-phosphoethanolamine + proton + Hexadecenoate (n-C16:1) | cytosol | 3.1.1.5 | BMWSH_RS02125 or BMWSH_RS13105 | -
LPLIPAL1E180: Lysophospholipase L1 (2-acylglycerophosphoethanolamine, n-C18:0) | 1-Acyl-sn-glycero-3-phosphoethanolamine (n-C18:0) + Water -> sn-Glycero-3-phosphoethanolamine + proton + octadecanoate (n-C18:0) | cytosol | 3.1.1.5 | BMWSH_RS02125 or BMWSH_RS13105 | -
LPLIPAL1E181: Lysophospholipase L1 (2-acylglycerophosphoethanolamine, n-C18:1) | 1-Acyl-sn-glycero-3-phosphoethanolamine (n-C18:1) + Water -> sn-Glycero-3-phosphoethanolamine + proton + octadecenoate (n-C18:1) | cytosol | 3.1.1.5 | BMWSH_RS13105 or BMWSH_RS02125 | -
LPLIPAL1G120: Lysophospholipase L1 (2-acylglycerophosphoglycerol, n-C12:0) | 1-Acyl-sn-glycero-3-phosphoglycerol (n-C12:0) + Water -> laurate + Glycerophosphoglycerol + proton | cytosol | 3.1.1.5 | BMWSH_RS02125 or BMWSH_RS13105 | -
GPDDA4: Glycerophosphodiester phosphodiesterase (Glycerophosphoglycerol) | Glycerophosphoglycerol + Water -> Glycerol 3-phosphate + Glycerol + proton | cytosol | 3.1.4.46 | (BMWSH_RS22785 or BMWSH_RS12355 or BMWSH_RS04125) or BMWSH_RS06280 | -
LPLIPAL1G140: Lysophospholipase L1 (2-acylglycerophosphoglycerol, n-C14:0) | 1-Acyl-sn-glycero-3-phosphoglycerol (n-C14:0) + Water -> Glycerophosphoglycerol + proton + tetradecanoate (n-C14:0) | cytosol | 3.1.1.5 | BMWSH_RS02125 or BMWSH_RS13105 | -
LPLIPAL1G141: Lysophospholipase L1 (2-acylglycerophosphoglycerol, n-C14:1) | 1-Acyl-sn-glycero-3-phosphoglycerol (n-C14:1) + Water -> Glycerophosphoglycerol + proton + tetradecenoate (n-C14:1) | cytosol | 3.1.1.5 | BMWSH_RS02125 or BMWSH_RS13105 | -
LPLIPAL1G160: Lysophospholipase L1 (2-acylglycerophosphoglycerol, n-C16:0) | 1-Acyl-sn-glycero-3-phosphoglycerol (n-C16:0) + Water -> Glycerophosphoglycerol + proton + Hexadecanoate (n-C16:0) | cytosol | 3.1.1.5 | BMWSH_RS13105 or BMWSH_RS02125 | -
LPLIPAL1G161: Lysophospholipase L1 (2-acylglycerophosphoglycerol, n-C16:1) | 1-Acyl-sn-glycero-3-phosphoglycerol (n-C16:1) + Water -> Glycerophosphoglycerol + proton + Hexadecenoate (n-C16:1) | cytosol | 3.1.1.5 | BMWSH_RS02125 or BMWSH_RS13105 | -
LPLIPAL1G180: Lysophospholipase L1 (2-acylglycerophosphoglycerol, n-C18:0) | 1-Acyl-sn-glycero-3-phosphoglycerol (n-C18:0) + Water -> Glycerophosphoglycerol + proton + octadecanoate (n-C18:0) | cytosol | 3.1.1.5 | BMWSH_RS13105 or BMWSH_RS02125 | -
LPLIPAL1G181: Lysophospholipase L1 (2-acylglycerophosphoglycerol, n-C18:1) | 1-Acyl-sn-glycero-3-phosphoglycerol (n-C18:1) + Water -> Glycerophosphoglycerol + proton + octadecenoate (n-C18:1) | cytosol | 3.1.1.5 | BMWSH_RS13105 or BMWSH_RS02125 | -
LPLIPAL2A120: Lysophospholipase L2 (2-acylglycerophosphotidate, n-C12:0) | 2-dodecanoyl-sn-glycerol 3-phosphate + Water -> laurate + Glycerol 3-phosphate + 2 proton | cytosol | 3.1.1.5 | BMWSH_RS13105 or BMWSH_RS02125 | -
LPLIPAL2A140: Lysophospholipase L2 (2-acylglycerophosphotidate, n-C14:0) | 2-tetradecanoyl-sn-glycerol 3-phosphate + Water -> Glycerol 3-phosphate + 2 proton + tetradecanoate (n-C14:0) | cytosol | 3.1.1.5 | BMWSH_RS13105 or BMWSH_RS02125 | -
LPLIPAL2A141: Lysophospholipase L2 (2-acylglycerophosphotidate, n-C14:1) | 2-tetradec-7-enoyl-sn-glycerol 3-phosphate + Water -> Glycerol 3-phosphate + 2 proton + tetradecenoate (n-C14:1) | cytosol | 3.1.1.5 | BMWSH_RS13105 or BMWSH_RS02125 | -
LPLIPAL2A160: Lysophospholipase L2 (2-acylglycerophosphotidate, n-C16:0) | 2-hexadecanoyl-sn-glycerol 3-phosphate + Water -> Glycerol 3-phosphate + 2 proton + Hexadecanoate (n-C16:0) | cytosol | 3.1.1.5 | BMWSH_RS13105 or BMWSH_RS02125 | -
LPLIPAL2A161: Lysophospholipase L2 (2-acylglycerophosphotidate, n-C16:1) | 2-hexadec-9-enoyl-sn-glycerol 3-phosphate + Water -> Glycerol 3-phosphate + 2 proton + Hexadecenoate (n-C16:1) | cytosol | 3.1.1.5 | BMWSH_RS13105 or BMWSH_RS02125 | -
LPLIPAL2A180: Lysophospholipase L2 (2-acylglycerophosphotidate, n-C18:0) | 2-octadecanoyl-sn-glycerol 3-phosphate + Water -> Glycerol 3-phosphate + 2 proton + octadecanoate (n-C18:0) | cytosol | 3.1.1.5 | BMWSH_RS02125 or BMWSH_RS13105 | -
LPLIPAL2A181: Lysophospholipase L2 (2-acylglycerophosphotidate, n-C18:1) | 2-octadec-11-enoyl-sn-glycerol 3-phosphate + Water -> Glycerol 3-phosphate + 2 proton + octadecenoate (n-C18:1) | cytosol | 3.1.1.5 | BMWSH_RS13105 or BMWSH_RS02125 | -
LPLIPAL2E120: Lysophospholipase L2 (2-acylglycerophosphoethanolamine, n-C12:0) | 2-Acyl-sn-glycero-3-phosphoethanolamine (n-C12:0) + Water -> laurate + sn-Glycero-3-phosphoethanolamine + proton | cytosol | 3.1.1.5 | BMWSH_RS13105 or BMWSH_RS02125 | -
LPLIPAL2E140: Lysophospholipase L2 (2-acylglycerophosphoethanolamine, n-C14:0) | 2-Acyl-sn-glycero-3-phosphoethanolamine (n-C14:0) + Water -> sn-Glycero-3-phosphoethanolamine + proton + tetradecanoate (n-C14:0) | cytosol | 3.1.1.5 | BMWSH_RS13105 or BMWSH_RS02125 | -
LPLIPAL2E141: Lysophospholipase L2 (2-acylglycerophosphoethanolamine, n-C14:1) | 2-Acyl-sn-glycero-3-phosphoethanolamine (n-C14:1) + Water -> sn-Glycero-3-phosphoethanolamine + proton + tetradecenoate (n-C14:1) | cytosol | 3.1.1.5 | BMWSH_RS13105 or BMWSH_RS02125 | -
LPLIPAL2E160: Lysophospholipase L2 (2-acylglycerophosphoethanolamine, n-C16:0) | 2-Acyl-sn-glycero-3-phosphoethanolamine (n-C16:0) + Water -> sn-Glycero-3-phosphoethanolamine + proton + Hexadecanoate (n-C16:0) | cytosol | 3.1.1.5 | BMWSH_RS13105 or BMWSH_RS02125 | -
LPLIPAL2E161: Lysophospholipase L2 (2-acylglycerophosphoethanolamine, n-C16:1) | 2-Acyl-sn-glycero-3-phosphoethanolamine (n-C16:1) + Water -> sn-Glycero-3-phosphoethanolamine + proton + Hexadecenoate (n-C16:1) | cytosol | 3.1.1.5 | BMWSH_RS13105 or BMWSH_RS02125 | -
LPLIPAL2E180: Lysophospholipase L2 (2-acylglycerophosphoethanolamine, n-C18:0) | 2-Acyl-sn-glycero-3-phosphoethanolamine (n-C18:0) + Water -> sn-Glycero-3-phosphoethanolamine + proton + octadecanoate (n-C18:0) | cytosol | 3.1.1.5 | BMWSH_RS02125 or BMWSH_RS13105 | -
LPLIPAL2E181: Lysophospholipase L2 (2-acylglycerophosphoethanolamine, n-C18:1) | 2-Acyl-sn-glycero-3-phosphoethanolamine (n-C18:1) + Water -> sn-Glycero-3-phosphoethanolamine + proton + octadecenoate (n-C18:1) | cytosol | 3.1.1.5 | BMWSH_RS02125 or BMWSH_RS13105 | -
LPLIPAL2G120: Lysophospholipase L2 (2-acylglycerophosphoglycerol, n-C12:0) | 2-Acyl-sn-glycero-3-phosphoglycerol (n-C12:0) + Water -> laurate + Glycerophosphoglycerol + proton | cytosol | 3.1.1.5 | BMWSH_RS02125 or BMWSH_RS13105 | -
LPLIPAL2G140: Lysophospholipase L2 (2-acylglycerophosphoglycerol, n-C14:0) | 2-Acyl-sn-glycero-3-phosphoglycerol (n-C14:0) + Water -> Glycerophosphoglycerol + proton + tetradecanoate (n-C14:0) | cytosol | 3.1.1.5 | BMWSH_RS02125 or BMWSH_RS13105 | -
LPLIPAL2G141: Lysophospholipase L2 (2-acylglycerophosphoglycerol, n-C14:1) | 2-Acyl-sn-glycero-3-phosphoglycerol (n-C14:1) + Water -> Glycerophosphoglycerol + proton + tetradecenoate (n-C14:1) | cytosol | 3.1.1.5 | BMWSH_RS02125 or BMWSH_RS13105 | -
LPLIPAL2G160: Lysophospholipase L2 (2-acylglycerophosphoglycerol, n-C16:0) | 2-Acyl-sn-glycero-3-phosphoglycerol (n-C16:0) + Water -> Glycerophosphoglycerol + proton + Hexadecanoate (n-C16:0) | cytosol | 3.1.1.5 | BMWSH_RS13105 or BMWSH_RS02125 | -
LPLIPAL2G161: Lysophospholipase L2 (2-acylglycerophosphoglycerol, n-C16:1) | 2-Acyl-sn-glycero-3-phosphoglycerol (n-C16:1) + Water -> Glycerophosphoglycerol + proton + Hexadecenoate (n-C16:1) | cytosol | 3.1.1.5 | BMWSH_RS02125 or BMWSH_RS13105 | -
LPLIPAL2G180: Lysophospholipase L2 (2-acylglycerophosphoglycerol, n-C18:0) | 2-Acyl-sn-glycero-3-phosphoglycerol (n-C18:0) + Water -> Glycerophosphoglycerol + proton + octadecanoate (n-C18:0) | cytosol | 3.1.1.5 | BMWSH_RS02125 or BMWSH_RS13105 | -
LPLIPAL2G181: Lysophospholipase L2 (2-acylglycerophosphoglycerol, n-C18:1) | 2-Acyl-sn-glycero-3-phosphoglycerol (n-C18:1) + Water -> Glycerophosphoglycerol + proton + octadecenoate (n-C18:1) | cytosol | 3.1.1.5 | BMWSH_RS02125 or BMWSH_RS13105 | -